Pathway: Inositol phosphate metabolism - Bordetella sp. H567
KEGG pathway boh00562
Organism: Bordetella sp. H567 (Prokaryotes > Bacteria > Betaproteobacteria > Bordetella)
Derived from the reference map by orthology, which does not show that the pathway is active here.
Class: Metabolism > Carbohydrate metabolism

Reactions:
1D-myo-Inositol 3-phosphate => myo-Inositol. 1D-myo-Inositol 3-phosphate + H2O <=> myo-Inositol + Orthophosphate (R01187, EC 3.1.3.25). Catalysed by myo-inositol-1(or 4)-monophosphatase: AKI39_06965, AKI39_19515.
1-Phosphatidyl-D-myo-inositol => Inositol 1-phosphate. 1-Phosphatidyl-D-myo-inositol + H2O <=> Inositol 1-phosphate + 1,2-Diacyl-sn-glycerol (R03332, EC 3.1.4.3). Catalysed by phospholipase C: AKI39_09275, AKI39_10050, AKI39_14520, AKI39_24090.
Inositol 1-phosphate => myo-Inositol. Inositol 1-phosphate + H2O <=> myo-Inositol + Orthophosphate (R01185, EC 3.1.3.25). Catalysed by myo-inositol-1(or 4)-monophosphatase: AKI39_06965, AKI39_19515.
3-Oxopropanoate => Acetyl-CoA. 3-Oxopropanoate + CoA + NAD+ <=> Acetyl-CoA + CO2 + NADH + H+ (R00705, EC 1.2.1.18, 1.2.1.27). Catalysed by malonate-semialdehyde dehydrogenase (acetylating) / methylmalonate-semialdehyde dehydrogenase: AKI39_02275, AKI39_07800.
3-Oxopropanoate => Acetyl-CoA. 3-Oxopropanoate + CoA + NADP+ <=> Acetyl-CoA + CO2 + NADPH + H+ (R00706, EC 1.2.1.18). Catalysed by malonate-semialdehyde dehydrogenase (acetylating) / methylmalonate-semialdehyde dehydrogenase: AKI39_02275, AKI39_07800.
Glycerone phosphate => D-Glyceraldehyde 3-phosphate. D-Glyceraldehyde 3-phosphate <=> Glycerone phosphate (R01015, EC 5.3.1.1). Catalysed by triosephosphate isomerase (TIM): AKI39_18315.
myo-Inositol 4-phosphate => myo-Inositol. myo-Inositol 4-phosphate + H2O <=> myo-Inositol + Orthophosphate (R01186, EC 3.1.3.25). Catalysed by myo-inositol-1(or 4)-monophosphatase: AKI39_06965, AKI39_19515.
